L-histidine biosynthesis in Pseudidiomarina sediminum

Class: Amino-acid biosynthesis. Proteins placed by automatic annotation (unreviewed entries).

Sub-pathway: L-histidine from 5-phospho-alpha-D-ribose 1-diphosphate
Step 1 of 9: ATP phosphoribosyltransferase (EC 2.4.2.17). Genes: hisG (CWI80_02235, A0A432Z8I6)
  1-(5-phospho-beta-D-ribosyl)-ATP + diphosphate = 5-phospho-alpha-D-ribose 1-diphosphate + ATP [RHEA:18473]
Step 3 of 9: phosphoribosyl-AMP cyclohydrolase (EC 3.5.4.19); phosphoribosyl-ATP diphosphatase (EC 3.6.1.31). Genes: hisI (CWI80_02270, A0A432Z8Q0)
  1-(5-phospho-beta-D-ribosyl)-5'-AMP + H2O = 1-(5-phospho-beta-D-ribosyl)-5-[(5-phospho-beta-D-ribosylamino)methylideneamino]imidazole-4-carboxamide [RHEA:20049]
  1-(5-phospho-beta-D-ribosyl)-ATP + H2O = 1-(5-phospho-beta-D-ribosyl)-5'-AMP + diphosphate + H(+) [RHEA:22828]
Step 4 of 9: 1-(5-phosphoribosyl)-5-[(5-phosphoribosylamino)methylideneamino]imidazole-4-carboxamide isomerase (EC 5.3.1.16). Genes: hisA (CWI80_02260, A0A432Z8H8)
  1-(5-phospho-beta-D-ribosyl)-5-[(5-phospho-beta-D-ribosylamino)methylideneamino]imidazole-4-carboxamide = 5-[(5-phospho-1-deoxy-D-ribulos-1-ylimino)methylamino]-1-(5-phospho-beta-D-ribosyl)imidazole-4-carboxamide [RHEA:15469]
Step 5 of 9: imidazole glycerol-phosphate synthase (EC 4.3.2.10). Genes: hisF (CWI80_02265, A0A432Z8M1)
  5-[(5-phospho-1-deoxy-D-ribulos-1-ylimino)methylamino]-1-(5-phospho-beta-D-ribosyl)imidazole-4-carboxamide + L-glutamine = D-erythro-1-(imidazol-4-yl)glycerol 3-phosphate + 5-amino-1-(5-phospho-beta-D-ribosyl)imidazole-4-carboxamide + L-glutamate + H(+) [RHEA:24793]
Step 5 of 9: imidazole glycerol-phosphate synthase (EC 4.3.2.10); glutaminase (EC 3.5.1.2). Genes: hisH (CWI80_02255, A0A432Z8J0)
  5-[(5-phospho-1-deoxy-D-ribulos-1-ylimino)methylamino]-1-(5-phospho-beta-D-ribosyl)imidazole-4-carboxamide + L-glutamine = D-erythro-1-(imidazol-4-yl)glycerol 3-phosphate + 5-amino-1-(5-phospho-beta-D-ribosyl)imidazole-4-carboxamide + L-glutamate + H(+) [RHEA:24793]
  L-glutamine + H2O = L-glutamate + NH4(+) [RHEA:15889]
Step 6 of 9: imidazoleglycerol-phosphate dehydratase (EC 4.2.1.19); histidinol-phosphatase (EC 3.1.3.15). Genes: hisB (CWI80_02250, A0A432Z8I5)
  D-erythro-1-(imidazol-4-yl)glycerol 3-phosphate = 3-(imidazol-4-yl)-2-oxopropyl phosphate + H2O [RHEA:11040]
  L-histidinol phosphate + H2O = L-histidinol + phosphate [RHEA:14465]
Step 7 of 9: histidinol-phosphate transaminase (EC 2.6.1.9). Genes: hisC (CWI80_00265, A0A432Z7E6), hisC (CWI80_02245, A0A432Z8H9)
  L-histidinol phosphate + 2-oxoglutarate = 3-(imidazol-4-yl)-2-oxopropyl phosphate + L-glutamate [RHEA:23744]
Step 9 of 9: histidinol dehydrogenase (EC 1.1.1.23). Genes: hisD (CWI80_02240, A0A432Z8H4)
  L-histidinol + 2 NAD(+) + H2O = L-histidine + 2 NADH + 3 H(+) [RHEA:20641]
